L-tyrosine biosynthesis in Thermus filiformis

Class: Amino-acid biosynthesis. Proteins placed by automatic annotation (unreviewed entries).

Sub-pathway: (4-hydroxyphenyl)pyruvate from prephenate (NAD(+) route)
Step 1 of 1: prephenate dehydrogenase (EC 1.3.1.12). Genes: THFILI_09290 (A0A0D6XAI3)
  prephenate + NAD(+) = 3-(4-hydroxyphenyl)pyruvate + CO2 + NADH [RHEA:13869]
